AGORA2 Plesiomonas shigelloides GN7, a genome-scale metabolic model of Plesiomonas shigelloides GN7: subsystems with one or two reactions
Reactions are grouped by the subsystem they have in other AGORA2 strains.

Butanoate metabolism
- (S)-3-hydroxybutanoyl-CoA(4-) <-> (R)-3-hydroxybutanoyl-CoA(4-) in the cytoplasm. (S)-3-Hydroxybutanoyl-coa[c] 3-epimerase (EC 5.1.2.3), encoded by Plesiomonas_shigelloides_GN7__.RAST.CDS.2420 or Plesiomonas_shigelloides_GN7__.RAST.CDS.1418.
- crotonoyl-CoA(4-) + proton + Nicotinamide adenine dinucleotide - reduced <-> Butanoyl-CoA + Nicotinamide adenine dinucleotide in the cytoplasm. acyl-CoA dehydrogenase (butanoyl-CoA) (EC 1.3.8.1), encoded by Plesiomonas_shigelloides_GN7__.RAST.CDS.505 or Plesiomonas_shigelloides_GN7__.RAST.CDS.3127.

Carbon fixation pathways in prokaryotes
- 3-hydroxypropanoyl-CoA(4-) <-> Water + acryloyl-CoA(4-) in the cytoplasm. 3-Hydroxypropionyl-CoA hydro-lyase, encoded by Plesiomonas_shigelloides_GN7__.RAST.CDS.2420 or Plesiomonas_shigelloides_GN7__.RAST.CDS.866 or Plesiomonas_shigelloides_GN7__.RAST.CDS.1418.

Aminobenzoate degradation
- 4-nitrophenyl phosphate(2-) + Water -> proton + hydrogenphosphate + 4-Hydroxynitrobenzene, p-Nitrophenol in the cytoplasm. 4-Nitrophenyl phosphate phosphohydrolase (EC 3.1.3.1, 3.1.3.2, 3.1.3.41), encoded by Plesiomonas_shigelloides_GN7__.RAST.CDS.70.

Phosphonate and phosphinate metabolism
- (2-Aminoethyl)phosphonate + Pyruvate -> L-alanine + Phosphonoacetaldehyde in the cytoplasm. 2 aminoethylphosphonate pyruvate transaminase (EC 2.6.1.37), encoded by Plesiomonas_shigelloides_GN7__.RAST.CDS.3037.

Nucleotide sugar metabolism
- dTTP + D-Glucose 1-phosphate + proton -> dTDP-glucose(2-) + Diphosphate in the cytoplasm. Glucose-1-Phosphate Thymidylyltransferase (EC 2.7.7.24), encoded by Plesiomonas_shigelloides_GN7__.RAST.CDS.3577.
- dTDP-glucose(2-) -> dTDP-4-dehydro-6-deoxy-alpha-D-glucose(2-) + Water in the cytoplasm. DTDPglucose 4, 6-Dehydratase (EC 4.2.1.46), encoded by Plesiomonas_shigelloides_GN7__.RAST.CDS.3576 or Plesiomonas_shigelloides_GN7__.RAST.CDS.628.

tRNA Charging
- L-Glutamyl-tRNA(Glu) + proton + Nicotinamide adenine dinucleotide phosphate - reduced -> L-Glutamate 1-semialdehyde + Nicotinamide adenine dinucleotide phosphate + tRNA (Glu) in the cytoplasm. glutamyl-tRNA reductase (EC 1.2.1.70), encoded by Plesiomonas_shigelloides_GN7__.RAST.CDS.1614.
- ATP + L-glutamate + tRNA (Glu) -> AMP + L-Glutamyl-tRNA(Glu) + Diphosphate in the cytoplasm. Glutamyl-tRNA synthetase (EC 6.1.1.17), encoded by Plesiomonas_shigelloides_GN7__.RAST.CDS.364.

Miscellaneous
- Carbon dioxide + Water <-> proton + Bicarbonate in the cytoplasm. Carboxylic Acid Dissociation (EC 4.2.1.1), encoded by Plesiomonas_shigelloides_GN7__.RAST.CDS.1298.

Biosynthesis of siderophore group nonribosomal peptides
- Water + Isochorismate -> 2,3-Dihydro-2,3-dihydroxybenzoate + Pyruvate in the cytoplasm. isochorismatase (EC 3.3.2.1), encoded by Plesiomonas_shigelloides_GN7__.RAST.CDS.282.

Nitrogen metabolism
- Nicotinamide adenine dinucleotide - reduced + 2 Nitric oxide + 2 O2 -> proton + Nicotinamide adenine dinucleotide + 2 Nitrate in the cytoplasm. nitric oxide dioxygenase (EC 1.14.12.17), encoded by Plesiomonas_shigelloides_GN7__.RAST.CDS.803.
- Nicotinamide adenine dinucleotide phosphate - reduced + 2 Nitric oxide + 2 O2 -> proton + Nicotinamide adenine dinucleotide phosphate + 2 Nitrate in the cytoplasm. nitric oxide dioxygenase (EC 1.14.12.17), encoded by Plesiomonas_shigelloides_GN7__.RAST.CDS.803.

Aminophosphonate metabolism
- Water + Phosphonoacetaldehyde -> Acetaldehyde + hydrogenphosphate in the cytoplasm. phosphonoacetaldehyde hydrolase (EC 3.11.1.1), encoded by Plesiomonas_shigelloides_GN7__.RAST.CDS.3036.

Oxidative phosphorylation
- Water + Diphosphate -> proton + 2 hydrogenphosphate in the cytoplasm. Inorganic Diphosphatase (EC 3.6.1.1), encoded by Plesiomonas_shigelloides_GN7__.RAST.CDS.875 or Plesiomonas_shigelloides_GN7__.RAST.CDS.841.

Others
- Nicotinamide adenine dinucleotide phosphate + Protein dithiol <-> proton + Nicotinamide adenine dinucleotide phosphate - reduced + Protein disulfide in the cytoplasm. NADPH protein-disulfide oxidoreductase, encoded by Plesiomonas_shigelloides_GN7__.RAST.CDS.1945.
- Water + Peptide-L-methionine + Oxidized thioredoxin <-> Peptide-L-methionine (R)-S-oxide + Reduced thioredoxin in the cytoplasm. Peptide-methionine thioredoxin-disulfide S-oxidoreductase, encoded by Plesiomonas_shigelloides_GN7__.RAST.CDS.603.

Lipoate metabolism
- ATP + Lipoate <-> lipoyl-AMP(1-) + Diphosphate in the cytoplasm. RE1944 (EC 2.3.1.65), encoded by Plesiomonas_shigelloides_GN7__.RAST.CDS.757 or Plesiomonas_shigelloides_GN7__.RAST.CDS.2349.

Selenoamino acid metabolism
- ATP + Water + Selenide -> AMP + hydrogenphosphate + Selenophosphate in the cytoplasm. Selenophosphate Synthase (EC 2.7.9.3), encoded by Plesiomonas_shigelloides_GN7__.RAST.CDS.609.

Drug metabolism
- 2 proton [periplasm] + Nicotinamide adenine dinucleotide - reduced [cytoplasm] + Nicotinamide adenine dinucleotide phosphate [cytoplasm] -> 2 proton [cytoplasm] + Nicotinamide adenine dinucleotide [cytoplasm] + Nicotinamide adenine dinucleotide phosphate - reduced [cytoplasm]. NAD(P) transhydrogenase, periplasmatic (EC 1.6.1.1), no gene assigned.